Pathway: One carbon pool by folate - Shewanella alkalitolerans
KEGG pathway shns00670
Organism: Shewanella alkalitolerans (Prokaryotes > Bacteria > other Gammaproteobacteria > Shewanella)
Derived from the reference map by orthology, which does not show that the pathway is active here.
Class: Metabolism > Metabolism of cofactors and vitamins

## C1-unit interconversion, prokaryotes (module M00140, complete in this genome)
1. Tetrahydrofolate <=> 5,10-Methylenetetrahydrofolate. 5,10-Methylenetetrahydrofolate + Glycine + H2O <=> Tetrahydrofolate + L-Serine (R00945, EC 2.1.2.1). Catalysed by glycine hydroxymethyltransferase: K0J45_05920.
2. 5,10-Methylenetetrahydrofolate <=> 5,10-Methenyltetrahydrofolate. 5,10-Methylenetetrahydrofolate + NADP+ <=> 5,10-Methenyltetrahydrofolate + NADPH (R01220, EC 1.5.1.5). Catalysed by methylenetetrahydrofolate dehydrogenase (NADP+) / methenyltetrahydrofolate cyclohydrolase: folD (K0J45_12920).
3. 5,10-Methenyltetrahydrofolate <=> 10-Formyltetrahydrofolate. 5,10-Methenyltetrahydrofolate + H2O <=> 10-Formyltetrahydrofolate + H+ (R01655, EC 3.5.4.9). Catalysed by methylenetetrahydrofolate dehydrogenase (NADP+) / methenyltetrahydrofolate cyclohydrolase: folD.
4. 10-Formyltetrahydrofolate <=> Tetrahydrofolate. Tetrahydrofolate + Formate + ATP <=> ADP + Orthophosphate + 10-Formyltetrahydrofolate (R00943, EC 6.3.4.3). Catalysed by formate--tetrahydrofolate ligase: K0J45_02270.

## Further reactions
L-Methionine => S-Adenosyl-L-methionine. Orthophosphate + Diphosphate + S-Adenosyl-L-methionine <=> ATP + L-Methionine + H2O (R00177, EC 2.5.1.6). Catalysed by S-adenosylmethionine synthetase: metK (K0J45_03835), K0J45_17125.
5-Methyltetrahydrofolate <=> Tetrahydrofolate. 5-Methyltetrahydrofolate + L-Homocysteine <=> Tetrahydrofolate + L-Methionine (R00946, EC 2.1.1.13). Catalysed by 5-methyltetrahydrofolate--homocysteine methyltransferase: metH (K0J45_03630).
Tetrahydrofolate <=> 5,10-Methylenetetrahydrofolate. [Protein]-S8-aminomethyldihydrolipoyllysine + Tetrahydrofolate <=> Dihydrolipoylprotein + 5,10-Methylenetetrahydrofolate + Ammonia (R04125, EC 2.1.2.10). Catalysed by glycine cleavage system T protein (aminomethyltransferase): gcvT (K0J45_15735).
5,10-Methylenetetrahydrofolate <=> Dihydrofolate. dUMP + 5,10-Methylenetetrahydrofolate <=> Dihydrofolate + dTMP (R02101, EC 2.1.1.45). Catalysed by thymidylate synthase: K0J45_05200.
Dihydrofolate <=> Tetrahydrofolate. Tetrahydrofolate + NAD+ <=> Dihydrofolate + NADH + H+ (R00936, EC 1.5.1.3). Catalysed by dihydrofolate reductase: folA (K0J45_04450); dihydromonapterin reductase / dihydrofolate reductase: folM (K0J45_00235).
Dihydrofolate <=> Tetrahydrofolate. Tetrahydrofolate + NADP+ <=> Dihydrofolate + NADPH + H+ (R00939, EC 1.5.1.3). Catalysed by dihydrofolate reductase: folA; dihydromonapterin reductase / dihydrofolate reductase: folM.
5,10-Methylenetetrahydrofolate => 5-Methyltetrahydrofolate. 5-Methyltetrahydrofolate + NAD+ <=> 5,10-Methylenetetrahydrofolate + NADH + H+ (R07168, EC 1.5.1.54). Catalysed by methylenetetrahydrofolate reductase (NADH): metF (K0J45_02660).
5,10-Methenyltetrahydrofolate => Folinic acid. Folinic acid <=> 5,10-Methenyltetrahydrofolate + H2O (R02300, EC 2.1.2.10). Catalysed by glycine cleavage system T protein (aminomethyltransferase): gcvT.
Folinic acid => 5,10-Methenyltetrahydrofolate. ATP + Folinic acid + H+ <=> ADP + Orthophosphate + 5,10-Methenyltetrahydrofolate (R02301, EC 6.3.3.2). Catalysed by 5-formyltetrahydrofolate cyclo-ligase: K0J45_15765.
5,10-Methenyltetrahydrofolate => Tetrahydrofolate. 5'-Phosphoribosylglycinamide + 5,10-Methenyltetrahydrofolate + H2O <=> 5'-Phosphoribosyl-N-formylglycinamide + Tetrahydrofolate (R04326, EC 2.1.2.2). Catalysed by phosphoribosylglycinamide formyltransferase 1: purN (K0J45_07650).
10-Formyltetrahydrofolate => Tetrahydrofolate. 10-Formyltetrahydrofolate + H2O <=> Formate + Tetrahydrofolate (R00944, EC 3.5.1.10). Catalysed by formyltetrahydrofolate deformylase: purU (K0J45_13570).
10-Formyltetrahydrofolate <=> Tetrahydrofolate. 10-Formyltetrahydrofolate + 5'-Phosphoribosylglycinamide <=> Tetrahydrofolate + 5'-Phosphoribosyl-N-formylglycinamide (R04325, EC 2.1.2.2). Catalysed by phosphoribosylglycinamide formyltransferase 1: purN.
10-Formyltetrahydrofolate <=> Tetrahydrofolate. 10-Formyltetrahydrofolate + 1-(5'-Phosphoribosyl)-5-amino-4-imidazolecarboxamide <=> Tetrahydrofolate + 1-(5'-Phosphoribosyl)-5-formamido-4-imidazolecarboxamide (R04560, EC 2.1.2.3). Catalysed by phosphoribosylaminoimidazolecarboxamide formyltransferase / IMP cyclohydrolase: purH (K0J45_17470).
Folate => Tetrahydrofolate. Tetrahydrofolate + 2 NAD+ <=> Folate + 2 NADH + 2 H+ (R00937, EC 1.5.1.3). Catalysed by dihydrofolate reductase: folA.
Folate => Tetrahydrofolate. Tetrahydrofolate + 2 NADP+ <=> Folate + 2 NADPH + 2 H+ (R00940, EC 1.5.1.3). Catalysed by dihydrofolate reductase: folA.
Folate <=> Dihydrofolate. Dihydrofolate + NAD+ <=> Folate + NADH + H+ (R02235, EC 1.5.1.3). Catalysed by dihydrofolate reductase: folA.
Folate <=> Dihydrofolate. Dihydrofolate + NADP+ <=> Folate + NADPH + H+ (R02236, EC 1.5.1.3). Catalysed by dihydrofolate reductase: folA.

## Other genes on the map
gcvP (K0J45_15725): aminomethyl-transferring glycine dehydrogenase [K00281; EC 1.4.4.2]
lpdA (K0J45_17555): dihydrolipoyl dehydrogenase [K00382; EC 1.8.1.4]
gcvH (K0J45_15730): glycine cleavage system protein GcvH [K02437]

## Modules complete in this genome
Tetrahydrofolate biosynthesis, GTP => THF (M00126)
C1-unit interconversion, prokaryotes (M00140)
Glycine cleavage system (M00621)
